Pyridoxal 5'-phosphate salvage in Wenxinia marina DSM 24838

Class: Cofactor metabolism. Proteins placed by automatic annotation (unreviewed entries).

Sub-pathway: pyridoxal 5'-phosphate from pyridoxine 5'-phosphate
Step 1 of 1: pyridoxal 5'-phosphate synthase (EC 1.4.3.5). Genes: pdxH (Wenmar_02644, A0A0D0Q960)
  pyridoxine 5'-phosphate + O2 = pyridoxal 5'-phosphate + H2O2 [RHEA:15149]
  pyridoxamine 5'-phosphate + O2 + H2O = pyridoxal 5'-phosphate + H2O2 + NH4(+) [RHEA:15817]
